Organism: Cognatishimia activa. Proteins placed by automatic annotation (unreviewed entries).

Sub-pathway: heme A from heme O
Step 1 of 1: heme a synthase (EC 1.17.99.9). Genes: ctaA (TA5114_01091, A0A0P1J5L5)
  Fe(II)-heme o + 2 A + H2O = Fe(II)-heme a + 2 AH2 [RHEA:63388]

Pathway: heme A biosynthesis (porphyrin-containing compound metabolism) in Cognatishimia activa.
